tRNA modification in Herbinix luporum SD1D

Genome GCF_900070325.1 (Clostridia); 34 of 67 orthologous groups present.

- DusA, tRNA-dihydrouridine synthase (COG0042; EC 1.3.1.91): SD1D_RS10510 (WP_058258878.1, 323 aa)
- MiaA, tRNA A37 N6-isopentenylltransferase MiaA (COG0324; EC 2.5.1.75): SD1D_RS05665 (WP_058258034.1, 314 aa)
- MiaB, tRNA A37 methylthiotransferase MiaB (COG0621; EC 2.8.4.3): SD1D_RS05320 (WP_242955266.1, 464 aa), SD1D_RS05440 (WP_058257992.1, 451 aa), SD1D_RS08070 (WP_058258432.1, 447 aa)
- TsaB, tRNA A37 threonylcarbamoyladenosine modification protein TsaB (COG1214): SD1D_RS10830 (WP_058258921.1, 239 aa)
- TsaC, tRNA A37 threonylcarbamoyladenosine synthetase subunit TsaC/SUA5/YrdC (COG0009; EC 2.7.7.87): SD1D_RS00815 (WP_058257167.1, 351 aa)
- TsaD, tRNA A37 threonylcarbamoyltransferase TsaD (COG0533; EC 2.3.1.234): SD1D_RS10805 (WP_058258916.1, 341 aa)
- TsaE, tRNA A37 threonylcarbamoyladenosine biosynthesis protein TsaE (COG0802): SD1D_RS10835 (WP_058258922.1, 142 aa)
- TcdA, tRNA A37 threonylcarbamoyladenosine dehydratase (COG1179): SD1D_RS03600 (WP_058257654.1, 256 aa)
- Trm11, tRNA G10 N-methylase Trm11 (COG1041; EC 2.1.1.214): SD1D_RS01760 (WP_058257331.1, 344 aa)
- TrmB, tRNA G46 N7-methylase TrmB (COG0220; EC 2.1.1.33): SD1D_RS11930 (WP_058259119.1, 211 aa)
- TrmD, tRNA G37 N-methylase TrmD (COG0336; EC 2.1.1.228): SD1D_RS05570 (WP_058258016.1, 253 aa)
- MnmA, tRNA U34 2-thiouridine synthase MnmA/TrmU, contains the PP-loop ATPase domain (COG0482; EC 2.8.1.13): SD1D_RS08810 (WP_058258573.1, 382 aa)
- MnmE, tRNA U34 5-carboxymethylaminomethyl modifying GTPase MnmE/TrmE (COG0486): SD1D_RS12040 (WP_058259140.1, 458 aa)
- MnmG, tRNA U34 5-carboxymethylaminomethyl modifying enzyme MnmG/GidA (COG0445): SD1D_RS12035 (WP_058259139.1, 629 aa)
- PcnB, tRNA nucleotidyltransferase/poly(A) polymerase (COG0617; EC 2.7.7.72): SD1D_RS11725 (WP_058259084.1, 455 aa)
- QueA, S-adenosylmethionine:tRNA-ribosyltransferase-isomerase (queuine synthetase) (COG0809; EC 2.4.99.17): SD1D_RS08720 (WP_058258557.1, 349 aa)
- SpoU, tRNA G18 (ribose-2'-O)-methylase SpoU (COG0566; EC 2.1.1.34): SD1D_RS09855 (WP_058258754.1, 246 aa), SD1D_RS10545 (WP_058258885.1, 266 aa)
- TadA, tRNA(Arg) A34 adenosine deaminase TadA (COG0590; EC 3.5.4.33): SD1D_RS11805 (WP_058259264.1, 158 aa)
- RluF, tRNA(Tyr)-35 pseudouridylate synthase RluF (COG1187): SD1D_RS05180 (WP_058257943.1, 245 aa), SD1D_RS08920 (WP_058258591.1, 239 aa)
- Tgt, Queuine/archaeosine tRNA-ribosyltransferase (COG0343; EC 2.4.2.29): SD1D_RS02120 (WP_058257397.1, 377 aa)
- TilS, tRNA(Ile)-lysidine synthase TilS/MesJ or tRNA-C32 2-thiocytidine synthase TtcA (COG0037; EC 6.3.4.19;EC 2.8.1.-): SD1D_RS00935 (WP_058257190.1, 482 aa), SD1D_RS05835 (WP_058258063.1, 239 aa)
- TmcAL, tRNA(Met) C34-N4-acetylcytidine synthase TmcAL (COG1323; EC 6.3.4.-): SD1D_RS08210 (WP_058258458.1, 411 aa)
- Trm4, tRNA-C34 or C48 C5-methylase Trm4/Trm9 (COG0144; EC:2.1.1.229;EC 2.1.1.-): SD1D_RS03990 (WP_242955249.1, 449 aa), SD1D_RS05175 (WP_058257942.1, 475 aa)
- TrmA, tRNA/tmRNA/rRNA uracil-C5-methylase, TrmA/RlmC/RlmD family (COG2265; EC 2.1.1.35;EC 2.1.1.189;EC 2.1.1.190): SD1D_RS01030 (WP_058257206.1, 458 aa), SD1D_RS07810 (WP_058258385.1, 478 aa)
- CmoB, tRNA-U34 carboxymethyltransferase CmoB (COG0500; EC 2.5.1.-): SD1D_RS06200 (WP_157893102.1, 208 aa)
- TapT, tRNA-U47 aminocarboxypropyltransferase TapT (COG1187; EC:2.5.1.25): SD1D_RS05180 (WP_058257943.1, 245 aa), SD1D_RS08920 (WP_058258591.1, 239 aa)
- TrmK, tRNA-A22 N1-methylase (COG2384; EC 2.1.1.217): SD1D_RS10075 (WP_058258795.1, 247 aa)
- TrmL, tRNA(Leu) C34 or U34 (ribose-2'-O)-methylase TrmL, contains SPOUT domain (COG0219; EC 2.1.1.207): SD1D_RS01000 (WP_058259151.1, 167 aa)
- TrmN6, tRNA1(Val) A37 N6-methylase TrmN6 (COG4123; EC 2.1.1.223): SD1D_RS11870 (WP_058259266.1, 251 aa)
- TrmO, tRNA (Thr-GGU) A37 N6-methylase (COG1720; EC 2.1.1.-): SD1D_RS05865 (WP_087758798.1, 246 aa)
- TrmR, tRNA 5-hydroxyU34 O-methylase TrmR/YrrM (COG4122; EC 2.1.1.-): SD1D_RS08035 (WP_058259233.1, 219 aa)
- Trm14, tRNA-G6 N2-methylase Trm14 (COG0116; EC 2.1.1.256): SD1D_RS10715 (WP_058258911.1, 384 aa)
- TruA, tRNA-U38,U39,U40 pseudouridine synthase TruA (COG0101; EC 5.4.99.12): SD1D_RS01735 (WP_058257327.1, 252 aa), SD1D_RS08935 (WP_058258593.1, 246 aa)
- TruB, tRNA-U55 pseudouridine synthase TruB (COG0130; EC 5.4.99.25): SD1D_RS04555 (WP_058257827.1, 303 aa)
Not found in this genome: MiaE (COG4445), Bud32 (COG3642), Pcc1 (COG2892), MnmC (COG4121), QueC (COG0603), QueD (COG0720), QueE (COG0602), QueFC (COG0780), QueG (COG1600), CCA1 (COG1746), Cgi121 (COG1617), Gcd14 (COG2519), Pus10 (COG1258), SEN2 (COG1676), SelU (COG2603), Tan1 (COG1818), Thg1 (COG4021), TiaS (COG1571), TmcA (COG1444), Trl1 (COG5324), Trm5 (COG2520), Trm7 (COG0293), TrmFO (COG1206), TrmJ (COG0565), Dcm (COG0270), CmoM (COG2227), TrmY (COG1901), Trm1 (COG1867), Trm10 (COG2419), TruD (COG0585), Tyw1 (COG0731), Tyw3 (COG1590),  (COG2117)
